A KEGG organism pathway
Organism: Sodalis ligni (Prokaryotes > Bacteria > Enterobacteria > Sodalis)
The steps and any description are KEGG's general ones. This genome's genes are matched to them by orthology.

Reactions
- Palmitoyl-CoA => Hexadecanoic acid. Palmitoyl-CoA + H2O <=> CoA + Hexadecanoic acid (R01274, EC 3.1.2.2, 3.1.2.20, 3.1.2.-). Catalysed by acyl-CoA thioesterase I: tesA (GTU79_07035); acyl-CoA thioesterase II: tesB (GTU79_06885); acyl-CoA thioesterase: yciA (GTU79_15555).

Name of this pathway: Biosynthesis of unsaturated fatty acids - Sodalis ligni
KEGG pathway slig01040
Class: Metabolism > Lipid metabolism
